# Cytoskeleton organisation > microfilament network > actin polymerisation > villin actin-crosslinking factor

Organism: Utricularia gibba
Source: MapMan bin assignment (PLAZA 5.0)

Genes assigned to this bin (6):
unitig_748.g7214, unitig_0.g580, unitig_22.g6040, unitig_0.g2674, unitig_46.g18441, unitig_748.g7234

Identifier: 20.2.2.5
Parent bin: Cytoskeleton organisation > microfilament network > actin polymerisation
